Organism: Beta vulgaris subsp. vulgaris
Source: MapMan bin assignment (MapMan store resource 534)

Genes assigned to this bin (3):
- bv7_160030_hzqt
- bv1_021130_kmjg
- bv4_088550_hpuw

MapMan bin: Carbohydrate metabolism > starch metabolism > biosynthesis > starch branching enzyme
Identifier: 3.2.2.5
Parent bin: Carbohydrate metabolism > starch metabolism > biosynthesis
